Organism: Glycine max
Source: MapMan bin assignment (PLAZA 5.0)

Genes assigned to this bin (4):
- LOC100777867 (isocitrate dehydrogenase [NAD] regulatory subunit 1, mitochondrial)
- LOC100778831 (isocitrate dehydrogenase [NAD] regulatory subunit 1, mitochondrial)
- LOC100790110 (isocitrate dehydrogenase [NAD] regulatory subunit 1, mitochondrial)
- LOC100800050 (isocitrate dehydrogenase [NAD] regulatory subunit 1, mitochondrial)

MapMan bin: Cellular respiration > tricarboxylic acid cycle > isocitrate dehydrogenase heterodimer > regulatory component
Identifier: 2.3.3.2
Parent bin: Cellular respiration > tricarboxylic acid cycle > isocitrate dehydrogenase heterodimer
